Pathway: Glycerolipid metabolism - Shewanella seohaensis
KEGG pathway sseh00561
Organism: Shewanella seohaensis (Prokaryotes > Bacteria > other Gammaproteobacteria > Shewanella)
The steps and any description are KEGG's general ones. This genome's genes are matched to them by orthology.
Class: Metabolism > Lipid metabolism

## Reactions
  sn-Glycerol 3-phosphate => 1-Acyl-sn-glycerol 3-phosphate. sn-Glycerol 3-phosphate + Acyl-CoA <=> 1-Acyl-sn-glycerol 3-phosphate + CoA (R00851, EC 2.3.1.15). Catalysed by glycerol-3-phosphate O-acyltransferase: plsB (N7V09_03370).
  Glycerol => sn-Glycerol 3-phosphate. ATP + Glycerol <=> ADP + sn-Glycerol 3-phosphate (R00847, EC 2.7.1.30). Catalysed by glycerol kinase: glpK (N7V09_04375).
  Acyl phosphate + sn-Glycerol 3-phosphate => 1-Acyl-sn-glycerol 3-phosphate. Acyl phosphate + sn-Glycerol 3-phosphate <=> 1-Acyl-sn-glycerol 3-phosphate + Orthophosphate (R12241, EC 2.3.1.275). Catalysed by acyl phosphate:glycerol-3-phosphate acyltransferase: plsY (N7V09_07865).
  1,2-Diacyl-sn-glycerol => Phosphatidate. ATP + 1,2-Diacyl-sn-glycerol <=> ADP + Phosphatidate (R02240, EC 2.7.1.107). Catalysed by diacylglycerol kinase (ATP): N7V09_11340.
  D-Glycerate => 2-Phospho-D-glycerate. D-Glycerate + ATP <=> 2-Phospho-D-glycerate + ADP (R08572, EC 2.7.1.165). Catalysed by glycerate 2-kinase: N7V09_09865.
  Glycerol <=> D-Glyceraldehyde. Glycerol + NADP+ <=> D-Glyceraldehyde + NADPH + H+ (R01041, EC 1.1.1.2). Catalysed by alcohol dehydrogenase (NADP+): N7V09_14815.
  Acyl-[acyl-carrier protein] => Acyl phosphate. Acyl-[acyl-carrier protein] + Orthophosphate <=> Acyl phosphate + Acyl-carrier protein (R12240, EC 2.3.1.274). Catalysed by phosphate acyltransferase: plsX (N7V09_10485).
